EMBL GEMs Arthrobacter woluwensis DSM 10495: Pyruvate metabolism
Organism: Arthrobacter woluwensis DSM 10495
8 reactions and 7 genes.
The model file names no subsystems; reactions are grouped by the subsystem or pathway that their identifiers have in BiGG, VMH, KEGG or MetaCyc, so a group may be only a fragment of its pathway.

1. Acetate kinase, EC 2.7.2.15
   Acetate + ATP <-> Acetyl phosphate + ADP  (cytosol)
   Genes: WP_066216196.1

2. Phosphotransacetylase, EC 2.3.1.8
   Acetyl-CoA + Phosphate <-> Acetyl phosphate + CoA  (cytosol)
   Genes: WP_066216195.1

3. Acetyl-CoA synthetase, EC 6.2.1.1
   Acetate + ATP + CoA -> Acetyl-CoA + AMP + Diphosphate  (cytosol)
   Genes: WP_066215931.1

4. Alcohol dehydrogenase (ethanol), EC 1.1.1.71
   Ethanol + NAD+ <-> Acetaldehyde + H+ + NADH  (cytosol)
   Genes: WP_066213775.1

5. Aldose reductase (acetol)
   Acetol + H+ + NADPH -> (S)-Propane-1,2-diol + NADP+  (cytosol)

6. (S)-Malate:(acceptor) oxidoreductase, EC 1.1.5.4
   FAD + L-Malate -> FADH2 + Oxaloacetate  (cytosol)
   Genes: WP_066211920.1

7. D-Lactaldehyde NAD+ oxidoreductase (glutathione-formylating)
   Reduced glutathione + D-Lactaldehyde + NAD+ <-> H+ + (R)-S-Lactoylglutathione + NADH  (cytosol)
   Genes: WP_066213775.1

8. Pyruvate flavodoxin oxidoreductase, EC 1.2.7.-, 1.2.7.1
   CoA + H+ + Pyruvate + Flavodoxin (oxidized) - obsolete -> Acetyl-CoA + CO2 + Flavodoxin (reduced) - obsolete  (cytosol)
   Genes: WP_066212461.1 and WP_066215982.1

Genes: WP_066216196.1, WP_066215931.1, WP_066213775.1, WP_066211920.1, WP_066212461.1, WP_066215982.1, WP_066216195.1